Threonine biosynthesis in Tenuifilum thalassicum 38H-str

Genome GCF_013265555.1 (Bacteroidota); 1 of 3 orthologous groups present.

- ThrC, Threonine synthase (COG0498; EC 4.2.3.1): FHG85_RS06345 (WP_173074096.1, 408 aa)
  O-phospho-L-homoserine + H2O = L-threonine + phosphate
Not found in this genome: ThrB (COG0083), SrkA (COG2334)
